Methylamine degradation in Methylorubrum salsuginis

Class: One-carbon metabolism. Proteins placed by automatic annotation (unreviewed entries).

Other members. Genes: SAMN04488125_12218 (A0A1I4JZ23), SAMN04488125_14316 (A0A1I4MRU8)
